Carbohydrate-active enzymes of one genome, by CAZy family (locus or protein name [GenBank protein]).
Glycoside Hydrolases (GH) in 32 proteins; GlycosylTransferases (GT) in 30 proteins; Carbohydrate Esterases (CE) in 8 proteins; Carbohydrate-Binding Modules (CBM) in 8 proteins

GH1
  KXZ80_03565 [UAG18798.1]
GH2
  KXZ80_07195 (EbgA) [UAG19484.1]
GH3
  KXZ80_10770 (NagZ) [UAG17264.1]
  KXZ80_09715 [UAG17061.1]
GH4
  KXZ80_02750 [UAG18649.1]
GH13
  KXZ80_05705 [UAG19665.1]
  KXZ80_14990 [UAG19749.1]
GH18
  KXZ80_06100 [UAG19274.1]
GH18+CBM5
  KXZ80_09385 [UAG16997.1]
GH18+CBM5+CBM5
  KXZ80_09380 [UAG16996.1]
GH20
  KXZ80_07010 [UAG19448.1]
GH23
  KXZ80_03050 [UAG18700.1]
  KXZ80_11955 [UAG17488.1]
GH25+CBM50
  KXZ80_02365 [UAG18579.1]
GH38
  KXZ80_03520 [UAG19646.1]
  KXZ80_03525 [UAG18791.1]
GH39
  KXZ80_09720 [UAG17062.1]
GH63
  KXZ80_07285 (fragment) [UAG19502.1]
GH73
  KXZ80_04735 [UAG19021.1]
  KXZ80_02805 [UAG18659.1]
  KXZ80_07995 [UAG16734.1]
  KXZ80_04280 [UAG18935.1]
GH113
  KXZ80_11655 [UAG19716.1]
GH125
  KXZ80_03560 [UAG18797.1]
GH170
  KXZ80_11745 [UAG17448.1]
GH190
  KXZ80_14185 [UAG17903.1]
  KXZ80_05285 [UAG19125.1]
GHnc
  KXZ80_04740 [UAG19022.1]
  KXZ80_02295 [UAG18565.1]
  KXZ80_17245 [UAG19949.1]
GT2
  KXZ80_11665 [UAG17432.1]
  KXZ80_12085 [UAG17511.1]
  KXZ80_08225 [UAG16778.1]
  KXZ80_12610 [UAG17613.1]
  KXZ80_13360 [UAG17752.1]
  KXZ80_11710 [UAG17441.1]
  KXZ80_13465 [UAG17773.1]
  KXZ80_06850 [UAG19678.1]
GT2+GT4
  KXZ80_09570 [UAG17033.1]
GT4
  KXZ80_12020 [UAG17499.1]
  KXZ80_13455 (fragment) [UAG17771.1]
  KXZ80_12015 [UAG17498.1]
  KXZ80_09565 [UAG17032.1]
  KXZ80_14755 [UAG18005.1]
  KXZ80_12070 [UAG17509.1]
GT5
  KXZ80_15000 (GlgA) [UAG18049.1]
GT26
  KXZ80_13450 [UAG17770.1]
GT28
  KXZ80_13145 (MurG) [UAG17711.1]
  KXZ80_00125 [UAG18229.1]
  KXZ80_11540 [UAG17410.1]
GT32
  KXZ80_13460 [UAG17772.1]
GT35
  KXZ80_14995 [UAG18048.1]
GT51
  KXZ80_13770 [UAG17825.1]
  KXZ80_03875 [UAG18858.1]
GT119
  KXZ80_03160 (RodA) [UAG18720.1]
  KXZ80_13150 (FtsW) [UAG17712.1]
  KXZ80_05175 [UAG19103.1]
GT133
  KXZ80_12065 (fragment) [UAG17508.1]
GTnc
  KXZ80_05445 (PseG) [UAG19156.1]
CE4
  KXZ80_01695 [UAG18451.1]
  KXZ80_15405 [UAG18092.1]
  KXZ80_06065 (PdaA) [UAG19267.1]
  KXZ80_12950 [UAG17674.1]
  KXZ80_01740 [UAG18460.1]
  KXZ80_11635 [UAG19715.1]
  KXZ80_06155 [UAG19284.1]
CE9
  KXZ80_02770 (NagA) [UAG18653.1]
CBM5
  KXZ80_10520 [UAG17216.1]
CBM32+GH85
  KXZ80_03575 [UAG18800.1]
CBM48+GH13
  KXZ80_15015 (GlgB) [UAG18052.1]
CBM50
  KXZ80_15445 [UAG18099.1]
  KXZ80_07655 [UAG19575.1]

This is Paraclostridium bifermentans DSM 14991.